A KEGG organism pathway
Organism: Aquiluna borgnonia (Prokaryotes > Bacteria > Actinomycetota > Aquiluna)
Genes are placed on KEGG's reference pathway by orthology. The organism may not use every step.

## Reactions
* Nicotinate D-ribonucleotide <=> Deamino-NAD+. ATP + Nicotinate D-ribonucleotide <=> Diphosphate + Deamino-NAD+ (R03005, EC 2.7.7.18). Catalysed by nicotinate-nucleotide adenylyltransferase: HRU87_02925.
* Deamino-NAD+ => NAD+. ATP + Deamino-NAD+ + L-Glutamine + H2O <=> AMP + Diphosphate + NAD+ + L-Glutamate (R00257, EC 6.3.5.1). Catalysed by NAD+ synthase (glutamine-hydrolysing): HRU87_03230.
* Succinate semialdehyde => Succinate. Succinate semialdehyde + NAD+ + H2O <=> Succinate + NADH + H+ (R00713, EC 1.2.1.16). Catalysed by succinate-semialdehyde dehydrogenase / glutarate-semialdehyde dehydrogenase: HRU87_00515, HRU87_05040.
* Succinate semialdehyde => Succinate. Succinate semialdehyde + NADP+ + H2O <=> Succinate + NADPH + H+ (R00714, EC 1.2.1.16, 1.2.1.79). Catalysed by succinate-semialdehyde dehydrogenase / glutarate-semialdehyde dehydrogenase: HRU87_00515, HRU87_05040.
* Nicotinate D-ribonucleotide <=> Nicotinate. Nicotinate D-ribonucleotide + Diphosphate + ADP + Orthophosphate <=> Nicotinate + 5-Phospho-alpha-D-ribose 1-diphosphate + ATP + H2O + H+ (R01724, EC 6.3.4.21). Catalysed by nicotinate phosphoribosyltransferase: HRU87_04920.
* Nicotinate D-ribonucleotide => Nicotinate D-ribonucleoside. Nicotinate D-ribonucleotide + H2O <=> Nicotinate D-ribonucleoside + Orthophosphate (R03346, EC 3.1.3.5). Catalysed by 5'-nucleotidase: HRU87_03420; 5'-nucleotidase: HRU87_00235.
* Nicotinate D-ribonucleoside <=> Nicotinate. Nicotinate D-ribonucleoside + Orthophosphate <=> Nicotinate + alpha-D-Ribose 1-phosphate + H+ (R02295, EC 2.4.2.1). Catalysed by purine-nucleoside phosphorylase: HRU87_01260; purine-nucleoside phosphorylase: deoD (HRU87_02645).
* Nicotinamide => Nicotinate. Nicotinamide + H2O <=> Nicotinate + Ammonia (R01268, EC 3.5.1.19). Catalysed by nicotinamidase/pyrazinamidase: HRU87_05370.
* Nicotinamide D-ribonucleotide <=> NAD+. ATP + Nicotinamide D-ribonucleotide <=> Diphosphate + NAD+ (R00137, EC 2.7.7.18). Catalysed by nicotinate-nucleotide adenylyltransferase: HRU87_02925.
* NAD+ => NADP+. ATP + NAD+ <=> ADP + NADP+ (R00104, EC 2.7.1.23). Catalysed by NAD+ kinase: HRU87_04380.
* Nicotinamide D-ribonucleotide => Nicotinate D-ribonucleotide. Nicotinamide D-ribonucleotide + H2O <=> Nicotinate D-ribonucleotide + Ammonia (R02322, EC 3.5.1.42). Catalysed by nicotinamide-nucleotide amidase: HRU87_04555.
* Nicotinamide D-ribonucleotide => Nicotinamide-beta-riboside. Nicotinamide D-ribonucleotide + H2O <=> Nicotinamide-beta-riboside + Orthophosphate (R02323, EC 3.1.3.5). Catalysed by 5'-nucleotidase: HRU87_03420; 5'-nucleotidase: HRU87_00235.
* Nicotinamide-beta-riboside <=> Nicotinamide. Nicotinamide-beta-riboside + Orthophosphate <=> Nicotinamide + alpha-D-Ribose 1-phosphate (R02294, EC 2.4.2.1). Catalysed by purine-nucleoside phosphorylase: HRU87_01260; purine-nucleoside phosphorylase: deoD.

This pathway is Nicotinate and nicotinamide metabolism - Aquiluna borgnonia.
KEGG pathway aqg00760
Class: Metabolism > Metabolism of cofactors and vitamins
